# Protein biosynthesis > ribosome biogenesis > large ribosomal subunit (LSU) > LSU proteome > component RPL35a

Organism: Dioscorea dumetorum
Source: MapMan bin assignment (PLAZA 5.0)

Genes assigned to this bin (4):
DDU616G0004, DDU743G0059, DDU602G0022, DDU171G0050

Identifier: 17.1.2.1.36
Parent bin: Protein biosynthesis > ribosome biogenesis > large ribosomal subunit (LSU) > LSU proteome
